# Butanoate metabolism - Solicola gregarius
KEGG pathway sgrg00650
Organism: Solicola gregarius (Prokaryotes > Bacteria > Actinomycetota > Solicola)
The steps and any description are KEGG's general ones. This genome's genes are matched to them by orthology.
Class: Metabolism > Carbohydrate metabolism

[GABA (gamma-Aminobutyrate) shunt (module M00027, complete in this genome)]
(1) L-Glutamate => 4-Aminobutanoate. L-Glutamate <=> 4-Aminobutanoate + CO2 (R00261, EC 4.1.1.15). Catalysed by glutamate decarboxylase: L0C25_13360.
(2) 4-Aminobutanoate <=> Succinate semialdehyde. 4-Aminobutanoate + 2-Oxoglutarate <=> Succinate semialdehyde + L-Glutamate (R01648, EC 2.6.1.19). Catalysed by 4-aminobutyrate aminotransferase: L0C25_14610, L0C25_18170; 4-aminobutyrate aminotransferase / (S)-3-amino-2-methylpropionate transaminase / 5-aminovalerate transaminase: gabT (L0C25_11025).
(3) Succinate semialdehyde => Succinate. Succinate semialdehyde + NAD+ + H2O <=> Succinate + NADH + H+ (R00713, EC 1.2.1.16). Catalysed by succinate-semialdehyde dehydrogenase / glutarate-semialdehyde dehydrogenase: L0C25_14615, L0C25_15085, L0C25_19380. Alternatively: Succinate semialdehyde + NADP+ + H2O <=> Succinate + NADPH + H+ (R00714, EC 1.2.1.16, 1.2.1.79). Catalysed by succinate-semialdehyde dehydrogenase / glutarate-semialdehyde dehydrogenase: L0C25_14615, L0C25_15085, L0C25_19380.

[Further reactions]
* Acetyl-CoA <=> Acetoacetyl-CoA. 2 Acetyl-CoA <=> CoA + Acetoacetyl-CoA (R00238, EC 2.3.1.9). Catalysed by acetyl-CoA C-acetyltransferase: L0C25_02310, L0C25_08945, L0C25_17165, L0C25_20455.
* (S)-3-Hydroxy-3-methylglutaryl-CoA => Acetoacetate + Acetyl-CoA. (S)-3-Hydroxy-3-methylglutaryl-CoA <=> Acetyl-CoA + Acetoacetate (R01360, EC 4.1.3.4). Catalysed by hydroxymethylglutaryl-CoA lyase: L0C25_10885, L0C25_15190, L0C25_19330.
* Acetoacetate => Acetoacetyl-CoA. ATP + Acetoacetate + CoA <=> AMP + Diphosphate + Acetoacetyl-CoA (R01357, EC 6.2.1.16). Catalysed by acetoacetyl-CoA synthetase: L0C25_11865.
* Propan-2-ol <=> Acetone. Propan-2-ol + NAD+ <=> Acetone + NADH + H+ (R10703, EC 1.1.1.-). Catalysed by NAD+-dependent secondary alcohol dehydrogenase Adh1: L0C25_04880.
* Succinate <=> Fumarate. Quinone + Succinate <=> Hydroquinone + Fumarate (R02164, EC 1.3.5.1). Catalysed by succinate dehydrogenase flavoprotein subunit: L0C25_15500, L0C25_15520; succinate dehydrogenase iron-sulfur subunit: L0C25_15495, L0C25_15525; succinate dehydrogenase cytochrome b subunit: L0C25_15515.
* (R)-Malate <=> Pyruvate. (R)-Malate + NAD+ <=> Pyruvate + CO2 + NADH + H+ (R00215, EC 1.1.1.83). Catalysed by tartrate dehydrogenase/decarboxylase / D-malate dehydrogenase: L0C25_17040.
* Pyruvate => (S)-2-Acetolactate. (S)-2-Acetolactate + CO2 <=> 2 Pyruvate (R00226, EC 2.2.1.6). Catalysed by acetolactate synthase I/II/III large subunit: L0C25_01720, L0C25_02980; acetolactate synthase I/III small subunit: ilvN (L0C25_01715).
* Pyruvate => Acetyl-CoA. 2 Reduced ferredoxin + Acetyl-CoA + CO2 + 2 H+ <=> 2 Oxidized ferredoxin + Pyruvate + CoA (R01196, EC 1.2.7.11). Catalysed by 2-oxoglutarate/2-oxoacid ferredoxin oxidoreductase subunit alpha: L0C25_14205; 2-oxoglutarate/2-oxoacid ferredoxin oxidoreductase subunit beta: L0C25_14200.
* Crotonoyl-CoA <=> (S)-3-Hydroxybutanoyl-CoA. (S)-3-Hydroxybutanoyl-CoA <=> Crotonoyl-CoA + H2O (R03026, EC 4.2.1.17). Catalysed by enoyl-CoA hydratase: L0C25_02790; 3-hydroxyacyl-CoA dehydrogenase / enoyl-CoA hydratase / 3-hydroxybutyryl-CoA epimerase: L0C25_08940.
* (S)-3-Hydroxybutanoyl-CoA <=> Acetoacetyl-CoA. (S)-3-Hydroxybutanoyl-CoA + NAD+ <=> Acetoacetyl-CoA + NADH + H+ (R01975, EC 1.1.1.35). Catalysed by 3-hydroxyacyl-CoA dehydrogenase / enoyl-CoA hydratase / 3-hydroxybutyryl-CoA epimerase: L0C25_08940.
* (S)-3-Hydroxybutanoyl-CoA <=> Acetoacetyl-CoA. (S)-3-Hydroxybutanoyl-CoA + NADP+ <=> Acetoacetyl-CoA + NADPH + H+ (R01976, EC 1.1.1.157). Catalysed by 3-hydroxybutyryl-CoA dehydrogenase: L0C25_02430.
* (S)-3-Hydroxybutanoyl-CoA <=> (R)-3-Hydroxybutanoyl-CoA (R03276, EC 5.1.2.3). Catalysed by 3-hydroxyacyl-CoA dehydrogenase / enoyl-CoA hydratase / 3-hydroxybutyryl-CoA epimerase: L0C25_08940.
* Crotonoyl-CoA => Butanoyl-CoA. Butanoyl-CoA + NADP+ <=> Crotonoyl-CoA + NADPH + H+ (R09738, EC 1.3.1.86). Catalysed by crotonyl-CoA reductase: ccrA (L0C25_02355).
* (R)-3-Hydroxybutanoyl-CoA <=> Poly-beta-hydroxybutyrate. n (R)-3-Hydroxybutanoyl-CoA <=> Poly-beta-hydroxybutyrate + n CoA (R04254, EC 2.3.1.304). Catalysed by poly[(R)-3-hydroxyalkanoate] polymerase subunit PhaC: L0C25_06950.
* Maleic acid <=> Fumarate (R01087, EC 5.2.1.1). Catalysed by maleate isomerase: L0C25_14700.

[Compounds on the reference map, across all species]
Pyruvate; Acetyl-CoA; L-Glutamate; 2-Oxoglutarate; Succinate; Succinyl-CoA; Fumarate; Methanol; Butanoyl-CoA; Acetoacetate; Acetone; Succinate semialdehyde; Butanoic acid; Acetoacetyl-CoA; 4-Aminobutanoate; (S)-3-Hydroxy-3-methylglutaryl-CoA; (R)-Malate; Diacetyl; (R)-Acetoin; Crotonoyl-CoA; 4-Hydroxybutanoic acid; (R)-3-Hydroxybutanoate; (S)-3-Hydroxybutanoyl-CoA; Maleic acid; Butanal; (S)-Acetoin; Propan-2-ol; Vinylacetyl-CoA; Glutaconyl-1-CoA; Butanoylphosphate; 2-Hydroxyglutarate; (R,R)-Butane-2,3-diol; (S,S)-Butane-2,3-diol; 2-Hydroxyglutaryl-CoA; (R)-3-Hydroxybutanoyl-CoA; (R)-3-((R)-3-Hydroxybutanoyloxy)butanoate; (S)-2-Acetolactate; 1-Butanol; Poly-beta-hydroxybutyrate; 3-Butynoate; 3-Butyn-1-al; 3-Butyn-1-ol; 4-Hydroxybutyryl-CoA; Methyl acetate; meso-2,3-Butanediol; Propane; Butane

[Modules complete in this genome]
* GABA (gamma-Aminobutyrate) shunt (M00027)

[Related pathways]
* Glycolysis / Gluconeogenesis; Citrate cycle (TCA cycle); Alanine, aspartate and glutamate metabolism; Arginine and proline metabolism; Pyruvate metabolism; Vitamin B6 metabolism
